Pyridoxine 5'-phosphate biosynthesis in Idiomarina fontislapidosi

Class: Cofactor biosynthesis. Proteins placed by automatic annotation (unreviewed entries).

Sub-pathway: pyridoxine 5'-phosphate from D-erythrose 4-phosphate
Step 2 of 5: 4-phosphoerythronate dehydrogenase (EC 1.1.1.290). Genes: pdxB (CWE25_00730, A0A432YCC3)
  4-phospho-D-erythronate + NAD(+) = (R)-3-hydroxy-2-oxo-4-phosphooxybutanoate + NADH + H(+) [RHEA:18829]
Step 3 of 5: phosphoserine transaminase (EC 2.6.1.52). Genes: serC (CWE25_03940, A0A432Y9T5)
  O-phospho-L-serine + 2-oxoglutarate = 3-phosphooxypyruvate + L-glutamate [RHEA:14329]
  4-(phosphooxy)-L-threonine + 2-oxoglutarate = (R)-3-hydroxy-2-oxo-4-phosphooxybutanoate + L-glutamate [RHEA:16573]
Step 4 of 5: 4-hydroxythreonine-4-phosphate dehydrogenase (EC 1.1.1.262). Genes: pdxA (CWE25_05650, A0A432Y8H8)
  4-(phosphooxy)-L-threonine + NAD(+) = 3-amino-2-oxopropyl phosphate + CO2 + NADH [RHEA:32275]
Step 5 of 5: pyridoxine 5'-phosphate synthase (EC 2.6.99.2). Genes: pdxJ (CWE25_01920, A0A432YBR2)
  3-amino-2-oxopropyl phosphate + 1-deoxy-D-xylulose 5-phosphate = pyridoxine 5'-phosphate + phosphate + 2 H2O + H(+) [RHEA:15265]
